Pathway: Oxidative phosphorylation - Glaciecola sp. 4H-3-7+YE-5
KEGG pathway gag00190
Organism: Glaciecola sp. 4H-3-7+YE-5 (Prokaryotes > Bacteria > other Gammaproteobacteria > Glaciecola)
Genes are placed on KEGG's reference pathway by orthology. The organism may not use every step.
Class: Metabolism > Energy metabolism

## Reactions
  Succinate + Quinone => Fumarate + Hydroquinone. Quinone + Succinate <=> Hydroquinone + Fumarate (R02164, EC 1.3.5.1). Catalysed by succinate dehydrogenase flavoprotein subunit: Glaag_1780; succinate dehydrogenase iron-sulfur subunit: Glaag_1781; succinate dehydrogenase cytochrome b subunit: Glaag_1778; succinate dehydrogenase membrane anchor subunit: Glaag_1779.

## Other genes on the map
  Glaag_4223: FAD-dependent pyridine nucleotide-disulfide oxidoreductase [K03885; EC 1.6.5.9]
  Glaag_3692: ubiquinol-cytochrome c reductase, iron-sulfur subunit [K00411; EC 7.1.1.8]
  Glaag_3691: Cytochrome b/b6 domain protein [K00412]
  Glaag_3690: cytochrome c1 [K00413]
  Glaag_3104: protoheme IX farnesyltransferase [K02257; EC 2.5.1.141]
  Glaag_4196: protoheme IX farnesyltransferase [K02257; EC 2.5.1.141]
  Glaag_3105: cytochrome o ubiquinol oxidase subunit IV [K02300]
  Glaag_1478: cytochrome c oxidase subunit III [K02276; EC 7.1.1.9]
  Glaag_4201: cytochrome c oxidase subunit III [K02276; EC 7.1.1.9]
  Glaag_1477: cytochrome c oxidase, subunit I [K02274, K15408; EC 7.1.1.9, 7.1.1.9]
  Glaag_4204: cytochrome c oxidase, subunit I [K02274; EC 7.1.1.9]
  Glaag_1476: cytochrome c oxidase, subunit II [K02275; EC 7.1.1.9]
  Glaag_4205: cytochrome c oxidase, subunit II [K02275; EC 7.1.1.9]
  Glaag_4202: cytochrome c oxidase assembly protein CtaG/Cox11 [K02258]
  Glaag_4197: cytochrome oxidase assembly [K02259; EC 1.17.99.9]
  Glaag_2190: cytochrome c oxidase, cbb3-type, subunit I [K00404; EC 7.1.1.9]
  Glaag_2191: cytochrome c oxidase, cbb3-type, subunit II [K00405]
  Glaag_2192: Cbb3-type cytochrome oxidase component [K00407]
  Glaag_2193: cytochrome c oxidase, cbb3-type, subunit III [K00406]
  Glaag_3106: cytochrome o ubiquinol oxidase, subunit III [K02299]
  Glaag_3107: cytochrome o ubiquinol oxidase, subunit I [K02298; EC 7.1.1.3]
  Glaag_3108: ubiquinol oxidase, subunit II [K02297; EC 7.1.1.3]
  Glaag_2938: cytochrome bd ubiquinol oxidase subunit I [K00425; EC 7.1.1.7]
  Glaag_2937: cytochrome d ubiquinol oxidase, subunit II [K00426; EC 7.1.1.7]
  Glaag_2936: cyd operon protein YbgT [K00424; EC 7.1.1.7]
  Glaag_4261: ATP synthase F1, alpha subunit [K02111; EC 7.1.2.2, 7.2.2.1]
  Glaag_4259: ATP synthase F1, beta subunit [K02112; EC 7.1.2.2, 7.2.2.1]
  Glaag_4260: ATP synthase F1, gamma subunit [K02115]
  Glaag_4262: ATP synthase F1, delta subunit [K02113]
  Glaag_4258: ATP synthase F1, epsilon subunit [K02114]
  Glaag_4265: ATP synthase F0, A subunit [K02108]
  Glaag_4263: ATP synthase F0, B subunit [K02109]
  Glaag_4264: ATP synthase F0, C subunit [K02110]
  Glaag_4167: Inorganic diphosphatase [K01507; EC 3.6.1.1]
  Glaag_1029: Polyphosphate kinase [K00937; EC 2.7.4.1]

## Compounds on the reference map, across all species
H2O; ATP; NAD+; NADH; Oxygen; ADP; Orthophosphate; Diphosphate; Succinate; H+; Fumarate; Triphosphate

## Modules complete in this genome
  Cytochrome c oxidase, cbb3-type (M00156)
  Cytochrome bd ubiquinol oxidase (M00153)
  Succinate dehydrogenase, prokaryotes (M00149)
  Cytochrome bc1 complex respiratory unit (M00151)
  Cytochrome c oxidase, prokaryotes (M00155)
  Cytochrome o ubiquinol oxidase (M00417)
  F-type ATPase, prokaryotes and chloroplasts (M00157)
